DNA strand Elongation

Organism: Ananas comosus
Source: Plant Reactome R-ACO-9675823; GO: DNA strand elongation involved in DNA replication (GO:0006271)

Inferred computationally, by protein orthology, from the curated rice pathway; names of forms and residue numbers follow that pathway's proteins.

Part of: Synthesis of DNA
Child pathways:
- Lagging strand synthesis
- Leading strand synthesis

Members (sub-pathways included) (18): Aco000291.1.path1, Aco006355.1.path1, Aco007909.1.path1, Aco016866.1.path1, Aco017237.1.path1, Aco018220.1.path1, Aco027574.1.path1, Aco028454.1.path1, LOC109707416, LOC109707716, LOC109708802, LOC109710910, LOC109712012, LOC109715853, LOC109722784, LOC109723263, LOC109723369, LOC109723678